Hopanoid biosynthesis in Streptomyces stelliscabiei

Class: Secondary metabolite biosynthesis. Proteins placed by automatic annotation (unreviewed entries).

Other members. Genes: H4687_007867 (A0A8I0P911)
